(R)-pantothenate biosynthesis in Gracilinema caldarium DSM 7334

Class: Cofactor biosynthesis. Proteins placed by automatic annotation (unreviewed entries).

Sub-pathway: (R)-pantoate from 3-methyl-2-oxobutanoate
Step 2 of 2: 2-dehydropantoate 2-reductase (EC 1.1.1.169). Genes: Spica_2845 (F8F2F6)
  (R)-pantoate + NADP(+) = 2-dehydropantoate + NADPH + H(+) [RHEA:16233]
